Organism: Sus scrofa

Receptors in cell-cell communication lists:
1. CCR1: listed by ConnectomeDB2025; inferred from the human pair; PMID 9346309, 10660125, 12381680, 9558365, 9886417
2. CCR3: listed by ConnectomeDB2025; inferred from the human pair; PMID 9346309

Ligand: LOC100516039